[2Fe-2S] iron-sulfur cluster biosynthesis

Organism: Zea mays NC350
Source: MaizeGDB_E2P2_NC350 E2P2 pathway table (computationally predicted pathway/genome database)

Identifier: PWY-7250
Synonyms: [Fe-S] cluster biosynthesis; [2Fe-2S] cluster biosynthesis
Pathway class: Enzyme Cofactor Biosynthesis
Evidence in the reference record: experimental

Reactions in order:
1. L-cysteine + an [L-cysteine desulfurase] => L-alanine + an S-sulfanyl-[L-cysteine desulfurase] (EC 2.8.1.7; RXN-15881)
   no enzyme is linked to this step in the database
2. an S-sulfanyl-[L-cysteine desulfurase] + a [disordered-form [Fe-S] cluster scaffold protein] => an S-sulfanyl-[cysteine desulfurase]-[disordered-form scaffold protein] complex (RXN-14381)
   no enzyme is linked to this step in the database
3. an S-sulfanyl-[cysteine desulfurase]-[disordered-form scaffold protein] complex => a [cysteine desulfurase]-S-sulfanyl-[disordered-form scaffold protein] complex (EC 2.8.1; RXN-14384)
   no enzyme is linked to this step in the database
4. L-cysteine + a [cysteine desulfurase]-S-sulfanyl-[disordered-form scaffold protein] complex => L-alanine + an S-sulfanyl-[cysteine desulfurase]-S-sulfanyl-[disordered-form scaffold protein] complex (EC 2.8.1.7; RXN-14385)
   enzyme: cysteine desulfurase, encoded by Zm00036ab158250, Zm00036ab173850, Zm00036ab200990, Zm00036ab319960
5. an S-sulfanyl-[cysteine desulfurase]-S-sulfanyl-[disordered-form scaffold protein] complex => a [cysteine desulfurase]-(S-sulfanyl)2-[disordered-form scaffold protein] complex (EC 2.8.1; RXN-14386)
   no enzyme is linked to this step in the database
6. a [cysteine desulfurase]-(S-sulfanyl)2-[disordered-form scaffold protein] complex + 2 Fe3+ => a [cysteine desulfurase]-[scaffold protein-(2Fe-2S)] complex (RXN-14387)
   no enzyme is linked to this step in the database
7. a [cysteine desulfurase]-[scaffold protein-(2Fe-2S)] complex + an [Fe-S cluster biosynthesis co-chaperone] => a [co-chaperone]-[scaffold protein-(2Fe-2S)] complex + an [L-cysteine desulfurase] (RXN-14388)
   no enzyme is linked to this step in the database
8. a [co-chaperone]-[scaffold protein-(2Fe-2S)] complex + an [Fe-S cluster biosynthesis chaperone]-ATP => a [chaperone-ATP]-[co-chaperone]-[scaffold protein-(2Fe-2S)] complex (RXN-14389)
   no enzyme is linked to this step in the database
9. a [chaperone-ATP]-[co-chaperone]-[scaffold protein-(2Fe-2S)] complex + an apo-iron-sulfur protein => a [chaperone-ADP]-[disordered-form scaffold protein] complex + an [Fe-S cluster biosynthesis co-chaperone] + an [2Fe-2S] cluster protein + phosphate (RXN-14390)
   no enzyme is linked to this step in the database
10. a [chaperone-ADP]-[disordered-form scaffold protein] complex + ATP => an [Fe-S cluster biosynthesis chaperone]-ATP + a [disordered-form [Fe-S] cluster scaffold protein] + ADP (EC 3.6.4; RXN-14391)
   no enzyme is linked to this step in the database

Genes (4): Zm00036ab158250, Zm00036ab173850, Zm00036ab200990, Zm00036ab319960
